D-Amino acid metabolism - Corynebacterium gottingense
KEGG pathway cgoi00470
Organism: Corynebacterium gottingense (Prokaryotes > Bacteria > Actinomycetota > Corynebacterium)
Projected from a reference pathway through KEGG orthologs, so not all of it need apply to this organism.
Only part of this genome's gene assignments is listed here.
Class: Metabolism > Metabolism of other amino acids

## Reactions
* L-Alanine <=> D-Alanine (R00401, EC 5.1.1.1). Catalysed by alanine racemase: alr (CGOTT_02045).
* D-Alanine => D-Alanyl-D-alanine. ATP + 2 D-Alanine <=> ADP + Orthophosphate + D-Alanyl-D-alanine (R01150, EC 6.3.2.4). Catalysed by D-alanine-D-alanine ligase: ddl (CGOTT_05335).
* D-Glutamine => D-Glutamate. D-Glutamine + H2O <=> D-Glutamate + Ammonia (R01579, EC 3.5.1.2). Catalysed by phosphoribosylformylglycinamidine synthase subunit PurQ / glutaminase: purQ (CGOTT_09850).
* D-Glutamate => UDP-N-acetylmuramoyl-L-alanyl-D-glutamate. ATP + UDP-N-acetylmuramoyl-L-alanine + D-Glutamate <=> ADP + Orthophosphate + UDP-N-acetylmuramoyl-L-alanyl-D-glutamate (R02783, EC 6.3.2.9). Catalysed by UDP-N-acetylmuramoylalanine--D-glutamate ligase: murD (CGOTT_07865).
* L-Glutamate <=> D-Glutamate (R00260, EC 5.1.1.3). Catalysed by glutamate racemase: murI (CGOTT_09465).
* D-Phenylalanine => Phenylpyruvate. D-Phenylalanine + H2O + Quinone <=> Phenylpyruvate + Ammonia + Hydroquinone (R01374, EC 1.4.5.1). Catalysed by D-amino-acid dehydrogenase: dadA (CGOTT_06850).
* LL-2,6-Diaminoheptanedioate <=> meso-2,6-Diaminoheptanedioate (R02735, EC 5.1.1.7). Catalysed by diaminopimelate epimerase: dapF (CGOTT_06945).
* meso-2,6-Diaminoheptanedioate => L-Lysine. meso-2,6-Diaminoheptanedioate <=> L-Lysine + CO2 (R00451, EC 4.1.1.20). Catalysed by diaminopimelate decarboxylase: lysA (CGOTT_04770).
